Organism: Polynucleobacter meluiroseus. Proteins placed by automatic annotation (unreviewed entries).

Member: glycerol-3-phosphate dehydrogenase [NAD(P)(+)] (EC 1.1.1.94); glycerol-3-phosphate dehydrogenase (NAD(+)) (EC 1.1.1.8). Genes: gpsA (SAMN06295945_0124, A0A240DX94)
  sn-glycerol 3-phosphate + NAD(+) = dihydroxyacetone phosphate + NADH + H(+) [RHEA:11092]
  sn-glycerol 3-phosphate + NADP(+) = dihydroxyacetone phosphate + NADPH + H(+) [RHEA:11096]

Pathway: glycerophospholipid metabolism (membrane lipid metabolism) in Polynucleobacter meluiroseus.
